Target: Nt5c3b
Organism: Rattus norvegicus (translated from human by orthology)
Evidence: text mining, prediction, high-throughput screens or automatic expansion of pathway diagrams; not curated as such by hand
Identifier: Q6AYP7
Protein name: 7-methylguanosine phosphate-specific 5'-nucleotidase

Text-mined or predicted regulation:
- Transcription factors without a cited paper, each regulates transcription of Nt5c3b: Hnf4a [PAZAR, DoRothEA confidence D]